Organism: Brassica rapa
Source: MapMan bin assignment (PLAZA 5.0)

Genes assigned to this bin (2):
- BraA09t42166Z
- BraA10t42473Z

MapMan bin: Cytoskeleton organisation > microfilament network > actin-membrane compartment interaction > NET-type actin-membrane nexus protein families > actin-binding protein (NET3)
Identifier: 20.2.5.1.3
Parent bin: Cytoskeleton organisation > microfilament network > actin-membrane compartment interaction > NET-type actin-membrane nexus protein families
